Organism: Streptococcus pneumoniae R6. Proteins placed by automatic annotation (unreviewed entries).

Sub-pathway: FMN from riboflavin (ATP route)
Step 1 of 1: riboflavin kinase (EC 2.7.1.26); FAD synthase (EC 2.7.7.2). Genes: mreA (spr1017, Q8DPT6)
  riboflavin + ATP = FMN + ADP + H(+) [RHEA:14357]
  FMN + ATP + H(+) = FAD + diphosphate [RHEA:17237]

Pathway: FMN biosynthesis (cofactor biosynthesis) in Streptococcus pneumoniae R6.
